One subsystem of AGORA2 Bacteroides acidifaciens ERR2221208, a genome-scale metabolic model of Bacteroides acidifaciens ERR2221208, version 2.01: 10 reactions and 8 genes.

- apoprotein + CoA → acyl carrier protein + H+ + adenosine 3,5-bismonophosphate(4-) in the cytosol. acyl-carrier protein synthase (EC 2.7.8.7), no gene assigned.
- 3-methyl-2-oxobutanoate + H2O + 5,10-Methylenetetrahydrofolate → 2-Dehydropantoate + 5,6,7,8-Tetrahydrofolate in the cytosol. 3-methyl-2-oxobutanoate hydroxymethyltransferase (EC 2.1.2.11), encoded by ERR2221208.contigs.RAST.CDS.1266.
- 2-Dehydropantoate + H+ + NADPH ⇌ NADP+ + (R)-Pantoate in the cytosol. 2 dehydropantoate 2 reductase (EC 1.1.1.169), encoded by ERR2221208.contigs.RAST.CDS.2340 or ERR2221208.contigs.RAST.CDS.344.
- beta-alanine + ATP + (R)-Pantoate → AMP + H+ + (R)-Pantothenate + Diphosphate in the cytosol. pantothenate synthase (EC 6.3.2.1), encoded by ERR2221208.contigs.RAST.CDS.3149.
- ATP + (R)-Pantothenate → D-4-Phosphopantothenate + ADP + H+ in the cytosol. Pantothenate Kinase (EC 2.7.1.33), encoded by ERR2221208.contigs.RAST.CDS.3092.
- D-4-Phosphopantothenate + ATP + L-cysteine → N-((R)-4-Phosphopantothenoyl)-L-cysteine + AMP + H+ + Diphosphate in the cytosol. Phosphopantothenate-Cysteine Ligase (EC 6.3.2.-, 6.3.2.5), encoded by ERR2221208.contigs.RAST.CDS.413.
- N-((R)-4-Phosphopantothenoyl)-L-cysteine + H+ → CO2 + Pantetheine 4-phosphate in the cytosol. Phosphopantothenoylcysteine Decarboxylase (EC 4.1.1.36), encoded by ERR2221208.contigs.RAST.CDS.413 and ERR2221208.contigs.RAST.CDS.413.
- ATP + H+ + Pantetheine 4-phosphate → Dephospho-CoA + Diphosphate in the cytosol. Phosphopantetheine Adenylyltransferase (Ec 2.7.7.3), encoded by ERR2221208.contigs.RAST.CDS.691.
- ATP + Dephospho-CoA → ADP + CoA + H+ in the cytosol. Dephospho Coenzyme A Kinase (EC 2.7.1.24), encoded by ERR2221208.contigs.RAST.CDS.2201.
- D-4-Phosphopantothenate + CTP + L-cysteine → N-((R)-4-Phosphopantothenoyl)-L-cysteine + CMP + H+ + Diphosphate in the cytosol. (R)-4-Phosphopantothenate:L-Cysteine Ligase Ec:6.3.2.5, encoded by ERR2221208.contigs.RAST.CDS.413.

Subsystem: CoA synthesis